A KEGG organism pathway
Organism: Palleronia sp. LCG004 (Prokaryotes > Bacteria > Alphaproteobacteria > Palleronia)
Projected from a reference pathway through KEGG orthologs, so not all of it need apply to this organism.

Genes:
* ligA (RVY76_04335): NAD-dependent DNA ligase LigA [K01972; EC 6.5.1.2]
* dnaE (RVY76_10710): DNA polymerase III subunit alpha [K02337; EC 2.7.7.7]
* dnaN (RVY76_00010): DNA polymerase III subunit beta [K02338; EC 2.7.7.7]
* RVY76_09030: DNA polymerase III subunit chi [K02339; EC 2.7.7.7]
* RVY76_10865: DNA polymerase III subunit delta [K02340; EC 2.7.7.7]
* RVY76_11170: DNA polymerase III subunit delta' [K02341; EC 2.7.7.7]
* dnaQ (RVY76_12980): DNA polymerase III subunit epsilon [K02342; EC 2.7.7.7]
* RVY76_03010: DNA polymerase III subunit gamma/tau [K02343; EC 2.7.7.7]
* ssb (RVY76_04240): single-strand DNA-binding protein [K03111]
* mutS (RVY76_13060): DNA mismatch repair protein MutS [K03555]
* mutL (RVY76_10300): DNA mismatch repair protein MutL [K03572]
* xseA (RVY76_06450): exodeoxyribonuclease VII large subunit [K03601; EC 3.1.11.6]
* RVY76_10155: exodeoxyribonuclease VII small subunit [K03602; EC 3.1.11.6]
* RVY76_09765: UvrD-helicase domain-containing protein [K03657; EC 5.6.2.4]
* recJ (RVY76_03200): single-stranded-DNA-specific exonuclease [K07462; EC 3.1.-.-]

Name of this pathway: Mismatch repair - Palleronia sp. LCG004
KEGG pathway plcg03430
Class: Genetic Information Processing > Replication and repair

DNA mismatch repair (MMR) is a highly conserved biological pathway that plays a key role in maintaining genomic stability. MMR corrects DNA mismatches generated during DNA replication, thereby preventing mutations from becoming permanent in dividing cells. MMR also suppresses homologous recombination and was recently shown to play a role in DNA damage signaling. Defects in MMR are associated with genome-wide instability, predisposition to certain types of cancer including HNPCC, resistance to certain chemotherapeutic agents, and abnormalities in meiosis and sterility in mammalian systems. The Escherichia coli MMR pathway has been extensively studied and is well characterized. In E. coli, the mismatch-activated MutS-MutL-ATP complex licenses MutH to incise the nearest unmethylated GATC sequence. UvrD and an exonuclease generate a gap. This gap is filled by pol III and DNA ligase. The GATC sites are then methylated by Dam. Several human MMR proteins have been identified based on their homology to E. coli MMR proteins. These include human homologs of MutS and MutL. Although E. coli MutS and MutL proteins are homodimers, human MutS and MutL homologs are heterodimers. The role of hemimethylated dGATC sites as a signal for strand discrimination is not conserved from E. coli to human. Human MMR is presumed to be nick-directed in vivo, and is thought to discriminate daughter and template strands using a strand-specific nick.
